Organism: Maricaulis salignorans. Proteins placed by automatic annotation (unreviewed entries).

Member: UDP-glucose 4-epimerase (EC 5.1.3.2). Genes: SAMN04488568_101240 (A0A1G9LX10)
  UDP-alpha-D-glucose = UDP-alpha-D-galactose [RHEA:22168]

Pathway: galactose metabolism (carbohydrate metabolism) in Maricaulis salignorans.
